Organism: Talaromyces pinophilus. Proteins placed by automatic annotation (unreviewed entries).

Other members. Genes: TCE0_060f18508 (A0A6V8HNU2)

Pathway: L-lysine degradation via saccharopine pathway (amino-acid degradation) in Talaromyces pinophilus.
